# Protein biosynthesis > organelle machinery > plastidial ribosome > small ribosomal subunit proteome > component psPSRP4

Organism: Fragaria vesca
Source: MapMan bin assignment (PLAZA 5.0)

Genes assigned to this bin (1):
- FvH4_6g11730

Identifier: 17.7.2.2.24
Parent bin: Protein biosynthesis > organelle machinery > plastidial ribosome > small ribosomal subunit proteome
